# FAF1
Organism: Homo sapiens

Predicted complexes listed under this subunit:
1. TNP2, FAF1 [hu.MAP3]
2. BHLHA15, FAF1 [hu.MAP2]
3. TNP2, ZNF496, FAF1 [hu.MAP3]
4. TNP2, PPP1R10, FAF1 [hu.MAP3]
5. BHLHA15, MAGED2, FAF1, CHCHD2 [hu.MAP2]